# Sulfoquinovose metabolism - Allostella humosa
KEGG pathway shum00566
Organism: Allostella humosa (Prokaryotes > Bacteria > Alphaproteobacteria > Allostella)
Projected from a reference pathway through KEGG orthologs, so not all of it need apply to this organism.

Reactions:
(2S)-3-Sulfolactaldehyde => (2S)-2,3-Dihydroxypropane-1-sulfonate. (2S)-2,3-Dihydroxypropane-1-sulfonate + NAD+ <=> (2S)-3-Sulfolactaldehyde + NADH + H+ (R10719, EC 1.1.1.373). Catalysed by 4-hydroxybutyrate dehydrogenase / sulfolactaldehyde 3-reductase: STHU_22030.
Links (R)-2,3-Dihydroxypropane-1-sulfonate and (2R)-3-Sulfolactate. (R)-2,3-Dihydroxypropane-1-sulfonate + 2 NAD+ + H2O <=> (2R)-3-Sulfolactate + 2 NADH + 2 H+ (R09545, EC 1.1.1.308). Catalysed by sulfopropanediol 3-dehydrogenase: hisD_1 (STHU_10300).
(2R)-3-Sulfolactate <=> 3-Sulfopyruvate. (2R)-3-Sulfolactate + NAD+ <=> 3-Sulfopyruvate + NADH + H+ (R07136, EC 1.1.1.37). Catalysed by malate dehydrogenase: mdh (STHU_47990).
Links (2R)-3-Sulfolactate and 3-Sulfopyruvate. (2R)-3-Sulfolactate + NADP+ <=> 3-Sulfopyruvate + NADPH + H+ (R07137, EC 1.1.1.338). Catalysed by (2R)-3-sulfolactate dehydrogenase (NADP+): STHU_20860.
Links (2R)-3-Sulfolactate and Pyruvate. (2R)-3-Sulfolactate <=> Pyruvate + HSO3- (R07633, EC 4.4.1.24). Catalysed by (2R)-sulfolactate sulfo-lyase subunit alpha: STHU_05310; (2R)-sulfolactate sulfo-lyase subunit beta: STHU_05320.
